A KEGG organism pathway
Organism: Rhizobium ruizarguesonis (Prokaryotes > Bacteria > Alphaproteobacteria > Rhizobium)
Projected from a reference pathway through KEGG orthologs, so not all of it need apply to this organism.

[Reaction sequence 1]
(1) D-Glucose 1-phosphate => ADP-glucose. ATP + D-Glucose 1-phosphate <=> Diphosphate + ADP-glucose (R00948, EC 2.7.7.27). Catalysed by glucose-1-phosphate adenylyltransferase: glgC (J3P73_21280).
(2) ADP-glucose => Amylose. ADP-glucose + Amylose <=> ADP + Amylose (R02421, EC 2.4.1.21). Catalysed by starch synthase: glgA (J3P73_21285).
(3) Amylose <=> Starch (R02110, EC 2.4.1.18). Catalysed by 1,4-alpha-glucan branching enzyme: J3P73_12310, glgB (J3P73_21275), glgB (J3P73_27530).
(4) Starch => Maltodextrin. Starch + n H2O <=> (n+1) Maltodextrin (R11261, EC 3.2.1.68). Catalysed by isoamylase: glgX (J3P73_29710).
(5) Maltodextrin <=> 1-alpha-D-[(1->4)-alpha-D-Glucosyl](n-1)-alpha-D-glucopyranoside (R01824, EC 5.4.99.15). Catalysed by (1->4)-alpha-D-glucan 1-alpha-D-glucosylmutase: treY (J3P73_28040).
(6) 1-alpha-D-[(1->4)-alpha-D-Glucosyl](n-1)-alpha-D-glucopyranoside => alpha,alpha-Trehalose. 1-alpha-D-[(1->4)-alpha-D-Glucosyl](n-1)-alpha-D-glucopyranoside + H2O <=> alpha,alpha-Trehalose + Maltodextrin (R11256, EC 3.2.1.141). Catalysed by maltooligosyltrehalose trehalohydrolase: treZ (J3P73_27605).

[Reaction sequence 2]
(1) D-Glucose 1-phosphate => UDP-glucose. UTP + D-Glucose 1-phosphate <=> Diphosphate + UDP-glucose (R00289, EC 2.7.7.9). Catalysed by UTP--glucose-1-phosphate uridylyltransferase: galU (J3P73_21095).
(2) UDP-glucose => Amylose. UDP-glucose + Amylose <=> UDP + Amylose (R00292, EC 2.4.1.11). Catalysed by glycogen synthase: J3P73_30105.
(3) From the substrate of step 1: D-Glucose 1-phosphate => ADP-glucose. Reaction R00948 (glgC), as in step 1 of reaction sequence 1.
(4) ADP-glucose => Amylose. Reaction R02421 (glgA), as in step 2 of reaction sequence 1.
(5) Amylose => Starch. Reaction R02110 (J3P73_12310, glgB), as in step 3 of reaction sequence 1.

[Reaction sequence 3]
(1) Starch => D-Glucose 1-phosphate. Starch + Orthophosphate <=> Amylose + D-Glucose 1-phosphate (R02111, EC 2.4.1.1). Catalysed by glycogen phosphorylase: J3P73_21270; 4-alpha-glucanotransferase: malQ (J3P73_27610); glycogen debranching enzyme: glgX (J3P73_21295).
(2) D-Glucose 1-phosphate <=> D-Glucose 6-phosphate (R08639, EC 5.4.2.2). Catalysed by phosphoglucomutase: J3P73_21290.

[Further reactions]
- D-Glucose 1-phosphate => CDP-glucose. CTP + D-Glucose 1-phosphate <=> Diphosphate + CDP-glucose (R00956, EC 2.7.7.33). Catalysed by glucose-1-phosphate cytidylyltransferase: rfbF (J3P73_01495).
- D-Glucose => D-Glucose 6-phosphate. ATP + D-Glucose <=> ADP + D-Glucose 6-phosphate (R00299, EC 2.7.1.2). Catalysed by glucokinase: J3P73_01155; glucokinase: J3P73_24665.
- D-Glucose 6-phosphate <=> D-Fructose 6-phosphate (R00771, EC 5.3.1.9). Catalysed by glucose-6-phosphate isomerase: pgi (J3P73_02875).
- UDP-glucose + D-Glucose 6-phosphate => alpha,alpha'-Trehalose 6-phosphate. UDP-glucose + alpha-D-Glucose 6-phosphate <=> UDP + alpha,alpha'-Trehalose 6-phosphate (R02737, EC 2.4.1.15). Catalysed by trehalose 6-phosphate synthase: otsA (J3P73_02870).
- alpha,alpha'-Trehalose 6-phosphate => alpha,alpha-Trehalose. alpha,alpha'-Trehalose 6-phosphate + H2O <=> alpha,alpha-Trehalose + Orthophosphate (R02778, EC 3.1.3.12). Catalysed by trehalose 6-phosphate phosphatase: otsB (J3P73_34255).
- alpha-Maltose 1-phosphate => Amylose. alpha-Maltose 1-phosphate + Amylose(n) <=> Orthophosphate + Amylose(n+2) (R09994, EC 2.4.99.16). Catalysed by starch synthase (maltosyl-transferring): J3P73_27520.
- Cellobiose => D-Glucose. Cellobiose + H2O <=> 2 D-Glucose (R00306, EC 3.2.1.21). Catalysed by beta-glucosidase: J3P73_25595, J3P73_36780; beta-glucosidase: J3P73_21560.
- Cellulose => Cellodextrin. Cellulose + H2O <=> Cellulose + Cellodextrin (R11307, EC 3.2.1.4). Catalysed by endoglucanase: J3P73_01445, J3P73_00440.
- Cellodextrin => Cellobiose + D-Glucose. Cellodextrin + (n-2) H2O <=> (n-2) D-Glucose + Cellobiose (R02887, EC 3.2.1.21). Catalysed by beta-glucosidase: J3P73_25595, J3P73_36780; beta-glucosidase: J3P73_21560.
- Cellodextrin <=> Cellobiose (R11308, EC 3.2.1.4). Catalysed by endoglucanase: J3P73_01445, J3P73_00440.
- Starch => D-Glucose. Starch + H2O <=> D-Glucose + Starch (R01790, EC 3.2.1.3). Catalysed by glucoamylase: J3P73_25180.
- Starch <=> Dextrin + Maltose (R02112, EC 3.2.1.1). Catalysed by maltose alpha-D-glucosyltransferase / alpha-amylase: J3P73_13180, treS (J3P73_27525).
- Maltose => D-Glucose. Maltose + H2O <=> 2 D-Glucose (R00028, EC 3.2.1.20). Catalysed by alpha-glucosidase: J3P73_04335, J3P73_18260.
- Maltose <=> alpha,alpha-Trehalose (R01557, EC 5.4.99.16). Catalysed by maltose alpha-D-glucosyltransferase / alpha-amylase: J3P73_13180, treS.
- Maltose => D-Glucose + Amylose. Amylose + n D-Glucose <=> n Maltose (R05196, EC 2.4.1.25). Catalysed by 4-alpha-glucanotransferase: malQ.
- Dextrin => D-Glucose. Dextrin + H2O <=> D-Glucose + Dextrin (R01791, EC 3.2.1.3). Catalysed by glucoamylase: J3P73_25180.
- Maltodextrin => Maltose. Maltodextrin + H2O <=> Maltose (R11262, EC 3.2.1.1). Catalysed by maltose alpha-D-glucosyltransferase / alpha-amylase: J3P73_13180, treS.
- Sucrose => D-Glucose + D-Fructose. Sucrose + H2O <=> D-Fructose + D-Glucose (R00801, EC 3.2.1.20, 3.2.1.26). Catalysed by alpha-glucosidase: J3P73_04335, J3P73_18260; beta-fructofuranosidase: J3P73_25530, J3P73_26850.
- D-Fructose => D-Fructose 6-phosphate. ATP + D-Fructose <=> ADP + D-Fructose 6-phosphate (R00760, EC 2.7.1.4). Catalysed by fructokinase: J3P73_02855.
- Sucrose 6-phosphate => D-Fructose + D-Glucose 6-phosphate. Sucrose 6-phosphate + H2O <=> D-Fructose + D-Glucose 6-phosphate (R03921, EC 3.2.1.26). Catalysed by beta-fructofuranosidase: J3P73_25530, J3P73_26850.
- UDP-glucose => Cellulose. UDP-glucose + Cellulose <=> UDP + Cellulose (R02889, EC 2.4.1.12). Catalysed by cellulose synthase (UDP-forming): bcsA (J3P73_09195).
- beta-D-Glucoside => D-Glucose. beta-D-Glucoside + H2O <=> D-Glucose + ROH (R03527, EC 3.2.1.21). Catalysed by beta-glucosidase: J3P73_25595, J3P73_36780; beta-glucosidase: J3P73_21560.

This pathway is Starch and sucrose metabolism - Rhizobium ruizarguesonis.
KEGG pathway rrg00500
Class: Metabolism > Carbohydrate metabolism

[Modules complete in this genome]
- Trehalose biosynthesis, D-glucose-1P => trehalose (M00565)
- Glycogen degradation, glycogen => glucose-6P (M00855)
- Glycogen biosynthesis, glucose-1P => glycogen/starch (M00854)
